ecModel_batch_improved (Yeast-Species-GEMs, ec_Saccharomyces_eubayanus_GEM): Oxidative phosphorylation
Organism: Saccharomyces eubayanus
29 reactions and 55 genes.

1. ATPase, cytosolic (r_0227), EC 3.6.1.5, 3.6.3.6
   ATP [cytoplasm] + H2O [cytoplasm] -> ADP [cytoplasm] + H+ [extracellular] + phosphate [cytoplasm]
   Genes: A0A0L8RKD7_SACEU

2. inorganic diphosphatase (r_0568), EC 3.6.1.1
   diphosphate + H2O -> H+ + 2 phosphate  (cytoplasm)
   Genes: A0A0L8RNH3_SACEU

3. V-ATPase, Golgi (r_1085), EC 3.1.-.-, 3.6.3.14
   ATP [cytoplasm] + H+ [cytoplasm] + H2O [cytoplasm] -> ADP [cytoplasm] + 2 H+ [Golgi] + phosphate [cytoplasm]
   Genes: (A0A0L8RLW8_SACEU and A0A0L8RL23_SACEU and A0A0L8RKA7_SACEU and A0A0L8RK87_SACEU and A0A0L8RJJ1_SACEU and A0A0L8RF85_SACEU and A0A0L8RC36_SACEU and A0A0L8RBQ9_SACEU and A0A0L8R9H7_SACEU and A0A0L8RAA0_SACEU) or (A0A0L8RLW8_SACEU and A0A0L8RL23_SACEU and A0A0L8RKA7_SACEU and A0A0L8RK87_SACEU and A0A0L8RJJ1_SACEU and A0A0L8RF85_SACEU and A0A0L8RDV5_SACEU and A0A0L8RBQ9_SACEU and A0A0L8R9H7_SACEU and A0A0L8RAA0_SACEU)

4. V-ATPase, vacuole (r_1086), EC 3.1.-.-, 3.6.3.14
   ATP [cytoplasm] + H+ [cytoplasm] + H2O [cytoplasm] -> ADP [cytoplasm] + 2 H+ [vacuole] + phosphate [cytoplasm]
   Genes: (A0A0L8RLW8_SACEU and A0A0L8RL23_SACEU and A0A0L8RKA7_SACEU and A0A0L8RK87_SACEU and A0A0L8RJJ1_SACEU and A0A0L8RF85_SACEU and A0A0L8RC36_SACEU and A0A0L8RBQ9_SACEU and A0A0L8R9H7_SACEU and A0A0L8RAA0_SACEU) or (A0A0L8RLW8_SACEU and A0A0L8RL23_SACEU and A0A0L8RKA7_SACEU and A0A0L8RK87_SACEU and A0A0L8RJJ1_SACEU and A0A0L8RF85_SACEU and A0A0L8RDV5_SACEU and A0A0L8RBQ9_SACEU and A0A0L8R9H7_SACEU and A0A0L8RAA0_SACEU)

5. ATP synthase (arm) (arm_r_0226)
   ADP [mitochondrion] + 3 H+ [cytoplasm] + phosphate [mitochondrion] -> pmet_r_0226 [mitochondrion]
   Genes: (A0A0L8RMS1_SACEU and A0A0L8RLZ1_SACEU and A0A0L8RLJ1_SACEU and A0A0L8RNJ0_SACEU and A0A0L8RPI3_SACEU and A0A0L8RHR8_SACEU and A0A0L8RG03_SACEU and A0A0L8REV7_SACEU and A0A0L8RDJ6_SACEU and A0A0L8R9Y5_SACEU) or (A0A0L8RMS1_SACEU and A0A0L8RLZ1_SACEU and A0A0L8RLJ1_SACEU and A0A0L8RNJ0_SACEU and A0A0L8RPI3_SACEU and A0A0L8RG59_SACEU and A0A0L8RHR8_SACEU and A0A0L8RG03_SACEU and A0A0L8REV7_SACEU and A0A0L8RF41_SACEU and A0A0L8RDJ6_SACEU and A0A0L8RCE0_SACEU and A0A0L8R9Y5_SACEU)

6. ATP synthase (No1) (r_0226No1)
   pmet_r_0226 [mitochondrion] + 2.8842e-07 prot_A0A0L8R9Y5 [cytoplasm] + 2.8842e-07 prot_A0A0L8RDJ6 [cytoplasm] + 2.8842e-07 prot_A0A0L8REV7 [cytoplasm] + 2.8842e-07 prot_A0A0L8RG03 [cytoplasm] + 2.8842e-07 prot_A0A0L8RHR8 [cytoplasm] + 2.8842e-07 prot_A0A0L8RLJ1 [cytoplasm] + 2.8842e-07 prot_A0A0L8RLZ1 [cytoplasm] + 2.8842e-07 prot_A0A0L8RMS1 [cytoplasm] + 2.8842e-07 prot_A0A0L8RNJ0 [cytoplasm] + 2.8842e-07 prot_A0A0L8RPI3 [cytoplasm] -> ATP [mitochondrion] + 2 H+ [mitochondrion] + H2O [mitochondrion]
   Genes: A0A0L8RMS1_SACEU and A0A0L8RLZ1_SACEU and A0A0L8RLJ1_SACEU and A0A0L8RNJ0_SACEU and A0A0L8RPI3_SACEU and A0A0L8RHR8_SACEU and A0A0L8RG03_SACEU and A0A0L8REV7_SACEU and A0A0L8RDJ6_SACEU and A0A0L8R9Y5_SACEU

7. ATP synthase (No2) (r_0226No2)
   pmet_r_0226 [mitochondrion] + 2.8842e-07 prot_A0A0L8R9Y5 [cytoplasm] + 2.8842e-07 prot_A0A0L8RDJ6 [cytoplasm] + 2.8842e-07 prot_A0A0L8REV7 [cytoplasm] + 2.8842e-07 prot_A0A0L8RG03 [cytoplasm] + 2.8842e-07 prot_A0A0L8RHR8 [cytoplasm] + 2.8842e-07 prot_A0A0L8RLJ1 [cytoplasm] + 2.8842e-07 prot_A0A0L8RLZ1 [cytoplasm] + 2.8842e-07 prot_A0A0L8RMS1 [cytoplasm] + 2.8842e-07 prot_A0A0L8RNJ0 [cytoplasm] + 2.8842e-07 prot_A0A0L8RPI3 [cytoplasm] + 2.8842e-07 prot_A0A0L8RCE0 [cytoplasm] + 2.8842e-07 prot_A0A0L8RF41 [cytoplasm] + 2.8842e-07 prot_A0A0L8RG59 [cytoplasm] -> ATP [mitochondrion] + 2 H+ [mitochondrion] + H2O [mitochondrion]
   Genes: A0A0L8RMS1_SACEU and A0A0L8RLZ1_SACEU and A0A0L8RLJ1_SACEU and A0A0L8RNJ0_SACEU and A0A0L8RPI3_SACEU and A0A0L8RG59_SACEU and A0A0L8RHR8_SACEU and A0A0L8RG03_SACEU and A0A0L8REV7_SACEU and A0A0L8RF41_SACEU and A0A0L8RDJ6_SACEU and A0A0L8RCE0_SACEU and A0A0L8R9Y5_SACEU

8. acetyl-CoA ACP transacylase (r_0099)
   acetyl-CoA + ACP1 -> acetyl-ACP + CoA  (mitochondrion)
   Genes: A0A0L8RFD4_SACEU

9. B-ketoacyl-ACP synthase (acetoacetyl-ACP) (r_2142), EC 2.3.1.41
   acetyl-ACP + carboxyacetyl-ACP + H+ -> CO2 + ACP1 + acetoacetyl-ACP  (mitochondrion)
   Genes: A0A0L8RKY4_SACEU and A0A0L8RFD4_SACEU

10. malonyl-CoA-ACP transacylase (r_0721), EC 2.3.1.39
   malonyl-CoA + ACP1 -> carboxyacetyl-ACP + CoA  (mitochondrion)
   Genes: A0A0L8RFD4_SACEU and A0A0L8RBA3_SACEU

11. B-ketoacyl-ACP synthase (3-oxo-hexanoyl-ACP) (r_2143), EC 2.3.1.41
   carboxyacetyl-ACP + H+ + butanoyl-ACP -> CO2 + ACP1 + 3-oxo-hexanoyl-ACP  (mitochondrion)
   Genes: A0A0L8RKY4_SACEU and A0A0L8RFD4_SACEU

12. B-ketoacyl-ACP synthase (3-oxo-octanoyl-ACP) (r_2144), EC 2.3.1.41
   carboxyacetyl-ACP + H+ + hexanoyl-ACP -> CO2 + ACP1 + 3-oxo-octanoyl-ACP  (mitochondrion)
   Genes: A0A0L8RKY4_SACEU and A0A0L8RFD4_SACEU

13. malonyl-CoA-ACP transacylase (reversible) (r_0721_REV), EC 2.3.1.39
   carboxyacetyl-ACP + CoA -> malonyl-CoA + ACP1  (mitochondrion)
   Genes: A0A0L8RFD4_SACEU and A0A0L8RBA3_SACEU

14. acetyl-CoA ACP transacylase (reversible) (r_0099_REV)
   acetyl-ACP + CoA -> acetyl-CoA + ACP1  (mitochondrion)
   Genes: A0A0L8RFD4_SACEU

15. ferrocytochrome-c:oxygen oxidoreductase (arm) (arm_r_0438)
   ferrocytochrome c + 1.266 H+ + 0.25 oxygen -> pmet_r_0438  (mitochondrion)
   Genes: (A0A0L8RLI0_SACEU and A0A0L8RK84_SACEU and A0A0L8RJJ7_SACEU and A0A0L8RIQ9_SACEU and A0A0L8RIV8_SACEU and A0A0L8RE92_SACEU and A0A0L8RFS0_SACEU and A0A0L8RDQ6_SACEU and A0A0L8RCE1_SACEU) or (A0A0L8RLI0_SACEU and A0A0L8RK84_SACEU and A0A0L8RJJ7_SACEU and A0A0L8RIQ9_SACEU and A0A0L8RIV8_SACEU and A0A0L8RE92_SACEU and A0A0L8RFS0_SACEU and A0A0L8RDQ6_SACEU and A0A0L8RCE1_SACEU) or (A0A0L8RN68_SACEU and A0A0L8RLI0_SACEU and A0A0L8RNC5_SACEU and A0A0L8RIC9_SACEU and A0A0L8RE36_SACEU and A0A0L8R9R5_SACEU) or (A0A0L8RGS2_SACEU and A0A0L8RLI0_SACEU and A0A0L8RNC5_SACEU and A0A0L8RIC9_SACEU and A0A0L8RE36_SACEU and A0A0L8R9R5_SACEU)

16. ferrocytochrome-c:oxygen oxidoreductase (No1) (r_0438No1)
   2.3148e-05 prot_A0A0L8RK84 [cytoplasm] + pmet_r_0438 [mitochondrion] + 2.3148e-05 prot_A0A0L8RCE1 [cytoplasm] + 2.3148e-05 prot_A0A0L8RDQ6 [cytoplasm] + 2.3148e-05 prot_A0A0L8RE92 [cytoplasm] + 2.3148e-05 prot_A0A0L8RFS0 [cytoplasm] + 2.3148e-05 prot_A0A0L8RIQ9 [cytoplasm] + 2.3148e-05 prot_A0A0L8RIV8 [cytoplasm] + 2.3148e-05 prot_A0A0L8RJJ7 [cytoplasm] + 2.3148e-05 prot_A0A0L8RLI0 [cytoplasm] -> ferricytochrome c [mitochondrion] + 0.633 H+ [cytoplasm] + 0.5 H2O [mitochondrion]
   Genes: A0A0L8RLI0_SACEU and A0A0L8RK84_SACEU and A0A0L8RJJ7_SACEU and A0A0L8RIQ9_SACEU and A0A0L8RIV8_SACEU and A0A0L8RE92_SACEU and A0A0L8RFS0_SACEU and A0A0L8RDQ6_SACEU and A0A0L8RCE1_SACEU

17. ubiquinol:ferricytochrome c reductase (No1) (r_0439No1)
   2 ferricytochrome c [mitochondrion] + 1.266 H+ [mitochondrion] + ubiquinol-6 [mitochondrion] + 2.6838e-06 prot_A0A0L8RK84 [cytoplasm] + 2.6838e-06 prot_A0A0L8RAN1 [cytoplasm] + 2.6838e-06 prot_A0A0L8RAR1 [cytoplasm] + 2.6838e-06 prot_A0A0L8RAX7 [cytoplasm] + 2.6838e-06 prot_A0A0L8RL86 [cytoplasm] + 2.6838e-06 prot_A0A0L8RNC4 [cytoplasm] -> 2 ferrocytochrome c [mitochondrion] + 2.532 H+ [cytoplasm] + ubiquinone-6 [mitochondrion]
   Genes: A0A0L8RNC4_SACEU and A0A0L8RL86_SACEU and A0A0L8RK84_SACEU and A0A0L8RAR1_SACEU and A0A0L8RAX7_SACEU and A0A0L8RAN1_SACEU

18. ferrocytochrome-c:oxygen oxidoreductase (No2) (r_0438No2)
   pmet_r_0438 [mitochondrion] + 2.3148e-05 prot_A0A0L8RLI0 [cytoplasm] + 2.3148e-05 prot_A0A0L8R9R5 [cytoplasm] + 2.3148e-05 prot_A0A0L8RE36 [cytoplasm] + 2.3148e-05 prot_A0A0L8RIC9 [cytoplasm] + 2.3148e-05 prot_A0A0L8RN68 [cytoplasm] + 2.3148e-05 prot_A0A0L8RNC5 [cytoplasm] -> ferricytochrome c [mitochondrion] + 0.633 H+ [cytoplasm] + 0.5 H2O [mitochondrion]
   Genes: A0A0L8RLI0_SACEU and A0A0L8RK84_SACEU and A0A0L8RJJ7_SACEU and A0A0L8RIQ9_SACEU and A0A0L8RIV8_SACEU and A0A0L8RE92_SACEU and A0A0L8RFS0_SACEU and A0A0L8RDQ6_SACEU and A0A0L8RCE1_SACEU

19. ferrocytochrome-c:oxygen oxidoreductase (No3) (r_0438No3)
   pmet_r_0438 [mitochondrion] + 2.3148e-05 prot_A0A0L8RLI0 [cytoplasm] + 2.3148e-05 prot_A0A0L8R9R5 [cytoplasm] + 2.3148e-05 prot_A0A0L8RE36 [cytoplasm] + 2.3148e-05 prot_A0A0L8RIC9 [cytoplasm] + 2.3148e-05 prot_A0A0L8RNC5 [cytoplasm] + 2.3148e-05 prot_A0A0L8RGS2 [cytoplasm] -> ferricytochrome c [mitochondrion] + 0.633 H+ [cytoplasm] + 0.5 H2O [mitochondrion]
   Genes: A0A0L8RN68_SACEU and A0A0L8RLI0_SACEU and A0A0L8RNC5_SACEU and A0A0L8RIC9_SACEU and A0A0L8RE36_SACEU and A0A0L8R9R5_SACEU

20. succinate dehydrogenase (ubiquinone-6) (arm) (arm_r_1021)
   succinate + ubiquinone-6 -> pmet_r_1021  (mitochondrion)
   Genes: (A0A0L8RNK5_SACEU and A0A0L8RGK6_SACEU and A0A0L8RDD6_SACEU and A0A0L8RE24_SACEU) or (A0A0L8RNK5_SACEU and A0A0L8RGK6_SACEU and A0A0L8RFI9_SACEU and A0A0L8RE24_SACEU) or (A0A0L8RNK5_SACEU and A0A0L8RGK6_SACEU and A0A0L8RDD6_SACEU and A0A0L8RE24_SACEU) or (A0A0L8RNK5_SACEU and A0A0L8RGK6_SACEU and A0A0L8RFI9_SACEU and A0A0L8RE24_SACEU) or (A0A0L8REJ8_SACEU and A0A0L8RGK6_SACEU and A0A0L8RDD6_SACEU and A0A0L8RE24_SACEU) or (A0A0L8REJ8_SACEU and A0A0L8RGK6_SACEU and A0A0L8RFI9_SACEU and A0A0L8RE24_SACEU) or (A0A0L8REJ8_SACEU and A0A0L8RGK6_SACEU and A0A0L8RDD6_SACEU and A0A0L8RE24_SACEU) or (A0A0L8REJ8_SACEU and A0A0L8RGK6_SACEU and A0A0L8RFI9_SACEU and A0A0L8RE24_SACEU)

21. succinate dehydrogenase (ubiquinone-6) (No1) (r_1021No1)
   pmet_r_1021 [mitochondrion] + 1.6633e-06 prot_A0A0L8RDD6 [cytoplasm] + 1.6633e-06 prot_A0A0L8RE24 [cytoplasm] + 1.6633e-06 prot_A0A0L8RGK6 [cytoplasm] + 1.6633e-06 prot_A0A0L8RNK5 [cytoplasm] -> fumarate [mitochondrion] + ubiquinol-6 [mitochondrion]
   Genes: A0A0L8RNK5_SACEU and A0A0L8RGK6_SACEU and A0A0L8RDD6_SACEU and A0A0L8RE24_SACEU

22. succinate dehydrogenase (ubiquinone-6) (reversible) (arm) (arm_r_1021_REV)
   fumarate + ubiquinol-6 -> pmet_r_1021_REV  (mitochondrion)
   Genes: (A0A0L8RNK5_SACEU and A0A0L8RGK6_SACEU and A0A0L8RDD6_SACEU and A0A0L8RE24_SACEU) or (A0A0L8RNK5_SACEU and A0A0L8RGK6_SACEU and A0A0L8RFI9_SACEU and A0A0L8RE24_SACEU) or (A0A0L8RNK5_SACEU and A0A0L8RGK6_SACEU and A0A0L8RDD6_SACEU and A0A0L8RE24_SACEU) or (A0A0L8RNK5_SACEU and A0A0L8RGK6_SACEU and A0A0L8RFI9_SACEU and A0A0L8RE24_SACEU) or (A0A0L8REJ8_SACEU and A0A0L8RGK6_SACEU and A0A0L8RDD6_SACEU and A0A0L8RE24_SACEU) or (A0A0L8REJ8_SACEU and A0A0L8RGK6_SACEU and A0A0L8RFI9_SACEU and A0A0L8RE24_SACEU) or (A0A0L8REJ8_SACEU and A0A0L8RGK6_SACEU and A0A0L8RDD6_SACEU and A0A0L8RE24_SACEU) or (A0A0L8REJ8_SACEU and A0A0L8RGK6_SACEU and A0A0L8RFI9_SACEU and A0A0L8RE24_SACEU)

23. succinate dehydrogenase (ubiquinone-6) (reversible) (No1) (r_1021_REVNo1)
   4.6296e-06 prot_A0A0L8RDD6 [cytoplasm] + 4.6296e-06 prot_A0A0L8RE24 [cytoplasm] + 4.6296e-06 prot_A0A0L8RGK6 [cytoplasm] + 4.6296e-06 prot_A0A0L8RNK5 [cytoplasm] + pmet_r_1021_REV [mitochondrion] -> succinate [mitochondrion] + ubiquinone-6 [mitochondrion]
   Genes: A0A0L8RNK5_SACEU and A0A0L8RGK6_SACEU and A0A0L8RDD6_SACEU and A0A0L8RE24_SACEU

24. succinate dehydrogenase (ubiquinone-6) (reversible) (No2) (r_1021_REVNo2)
   4.6296e-06 prot_A0A0L8RE24 [cytoplasm] + 4.6296e-06 prot_A0A0L8RGK6 [cytoplasm] + 4.6296e-06 prot_A0A0L8RNK5 [cytoplasm] + 4.6296e-06 prot_A0A0L8RFI9 [cytoplasm] + pmet_r_1021_REV [mitochondrion] -> succinate [mitochondrion] + ubiquinone-6 [mitochondrion]
   Genes: A0A0L8RNK5_SACEU and A0A0L8RGK6_SACEU and A0A0L8RFI9_SACEU and A0A0L8RE24_SACEU

25. succinate dehydrogenase (ubiquinone-6) (reversible) (No3) (r_1021_REVNo3)
   4.6296e-06 prot_A0A0L8RDD6 [cytoplasm] + 4.6296e-06 prot_A0A0L8RE24 [cytoplasm] + 4.6296e-06 prot_A0A0L8RGK6 [cytoplasm] + 4.6296e-06 prot_A0A0L8REJ8 [cytoplasm] + pmet_r_1021_REV [mitochondrion] -> succinate [mitochondrion] + ubiquinone-6 [mitochondrion]
   Genes: A0A0L8RNK5_SACEU and A0A0L8RGK6_SACEU and A0A0L8RDD6_SACEU and A0A0L8RE24_SACEU

26. succinate dehydrogenase (ubiquinone-6) (reversible) (No4) (r_1021_REVNo4)
   4.6296e-06 prot_A0A0L8RE24 [cytoplasm] + 4.6296e-06 prot_A0A0L8RGK6 [cytoplasm] + 4.6296e-06 prot_A0A0L8RFI9 [cytoplasm] + 4.6296e-06 prot_A0A0L8REJ8 [cytoplasm] + pmet_r_1021_REV [mitochondrion] -> succinate [mitochondrion] + ubiquinone-6 [mitochondrion]
   Genes: A0A0L8RNK5_SACEU and A0A0L8RGK6_SACEU and A0A0L8RFI9_SACEU and A0A0L8RE24_SACEU

27. succinate dehydrogenase (ubiquinone-6) (No2) (r_1021No2)
   pmet_r_1021 [mitochondrion] + 1.6633e-06 prot_A0A0L8RE24 [cytoplasm] + 1.6633e-06 prot_A0A0L8RGK6 [cytoplasm] + 1.6633e-06 prot_A0A0L8RNK5 [cytoplasm] + 1.6633e-06 prot_A0A0L8RFI9 [cytoplasm] -> fumarate [mitochondrion] + ubiquinol-6 [mitochondrion]
   Genes: A0A0L8RNK5_SACEU and A0A0L8RGK6_SACEU and A0A0L8RFI9_SACEU and A0A0L8RE24_SACEU

28. succinate dehydrogenase (ubiquinone-6) (No3) (r_1021No3)
   pmet_r_1021 [mitochondrion] + 1.6633e-06 prot_A0A0L8RDD6 [cytoplasm] + 1.6633e-06 prot_A0A0L8RE24 [cytoplasm] + 1.6633e-06 prot_A0A0L8RGK6 [cytoplasm] + 1.6633e-06 prot_A0A0L8REJ8 [cytoplasm] -> fumarate [mitochondrion] + ubiquinol-6 [mitochondrion]
   Genes: A0A0L8RNK5_SACEU and A0A0L8RGK6_SACEU and A0A0L8RDD6_SACEU and A0A0L8RE24_SACEU

29. succinate dehydrogenase (ubiquinone-6) (No4) (r_1021No4)
   pmet_r_1021 [mitochondrion] + 1.6633e-06 prot_A0A0L8RE24 [cytoplasm] + 1.6633e-06 prot_A0A0L8RGK6 [cytoplasm] + 1.6633e-06 prot_A0A0L8RFI9 [cytoplasm] + 1.6633e-06 prot_A0A0L8REJ8 [cytoplasm] -> fumarate [mitochondrion] + ubiquinol-6 [mitochondrion]
   Genes: A0A0L8RNK5_SACEU and A0A0L8RGK6_SACEU and A0A0L8RFI9_SACEU and A0A0L8RE24_SACEU